phaeogem Chordaria linearis: docosahexaenoate biosynthesis I (lower eukaryotes)
Organism: Chordaria linearis
5 reactions and 16 genes.

1. RXN-12797
   a [glycerolipid](7Z,10Z,13Z,16Z,19Z)-docosapentaenoate + dioxygen + 2 a ferrocytochrome b5 + 2 H+ → a [glycerolipid]-(4Z,7Z,10Z,13Z,16Z,19Z)-docosahexaenoate + 2 a ferricytochrome b5 + 2 H2O  (cytosol)
   Genes: (C_linearis_contig10_650_1) or (C_linearis_contig23_5847_1) or (C_linearis_contig10_652_1)

2. RXN-13443
   (5Z,8Z,11Z,14Z,17Z)-3-oxodocosapentaenoyl-CoA + NAD(P)H + H+ → (3R,5Z,8Z,11Z,14Z,17Z)-3-hydroxydocosapentaenoyl-CoA + NAD(P)+  (cytosol)
   Genes: (C_linearis_contig5_11580_1) or (C_linearis_contig15_3313_1) or (C_linearis_contig26_6578_1)

3. RXN-13444
   (3R,5Z,8Z,11Z,14Z,17Z)-3-hydroxydocosapentaenoyl-CoA → (2E,7Z,10Z,13Z,16Z,19Z)-docosahexaenoyl-CoA + H2O  (cytosol)
   Genes: (C_linearis_contig36_9181_1) or (C_linearis_contig73_14936_1)

4. RXN-13445
   (2E,7Z,10Z,13Z,16Z,19Z)-docosahexaenoyl-CoA + a reduced two electron carrier → (7Z,10Z,13Z,16Z,19Z)-docosapentaenoyl-CoA + an oxidized electron carrier  (cytosol)
   Genes: (C_linearis_contig15_3284_1) or (C_linearis_contig37_9298_1)

5. RXN-17688
   a [glycerolipid]-(5Z,8Z,11Z,14Z,17Z)-icosapentaenoate + CoA ⇌ (5Z,8Z,11Z,14Z,17Z)-icosapentaenoyl-CoA + a glycerolipid  (cytosol)
   Genes: (C_linearis_contig2_4877_1) or (C_linearis_contig50_11778_1) or (C_linearis_contig82_16019_1) or (C_linearis_contig37_9262_1) or (C_linearis_contig9_16487_1) or (C_linearis_contig28_7033_1)